Glyoxylate cycle in Penicillium rubens Wisconsin 54-1255

Class: Carbohydrate metabolism. Proteins placed by automatic annotation (unreviewed entries).

Sub-pathway: (S)-malate from isocitrate
Step 2 of 2: malate synthase (EC 2.3.3.9). Genes: Pc20g13550 (PCH_Pc20g13550, B6HGZ3)
  glyoxylate + acetyl-CoA + H2O = (S)-malate + CoA + H(+) [RHEA:18181]
